MapMan bin: Photosynthesis > photophosphorylation > chlororespiration > NADH dehydrogenase-like (NDH) complex > electron donor-binding subcomplex E > component NdhT
Species: Spirodela polyrhiza
Database: MapMan bin assignment (PLAZA 5.0)
Identifier: 1.1.8.1.5.2
Parent bin: Photosynthesis > photophosphorylation > chlororespiration > NADH dehydrogenase-like (NDH) complex > electron donor-binding subcomplex E

Genes assigned to this bin (1):
- Spipo4G0089700
